Nek11
Organism: Mus musculus (translated from human by orthology)
Identifier: Q8C0Q4
Protein name: Serine/threonine-protein kinase Nek11

Regulation collected from pathway and interaction resources:
- Phosphorylation at Ser274 by Chek1 [SIGNOR; PMID 19734889]